L-proline biosynthesis in Acidianus infernus

Class: Amino-acid biosynthesis. Proteins placed by automatic annotation (unreviewed entries).

Sub-pathway: L-proline from L-glutamate 5-semialdehyde
Step 1 of 1: pyrroline-5-carboxylate reductase (EC 1.5.1.2). Genes: proC (D1867_06120, A0A6A9QI40)
  L-proline + NADP(+) = (S)-1-pyrroline-5-carboxylate + NADPH + 2 H(+) [RHEA:14109]
  L-proline + NAD(+) = (S)-1-pyrroline-5-carboxylate + NADH + 2 H(+) [RHEA:14105]
